Fatty acids biosynthesis in Pseudosulfitobacter pseudonitzschiae SMR1

Genome GCF_002222635.1 (Alphaproteobacteria); 14 of 15 orthologous groups present.

- AccA, Acetyl-CoA carboxylase alpha subunit (COG0825; EC 6.4.1.2): SULPSESMR1_RS17245 (WP_089421988.1, 320 aa)
- AccB, Biotin carboxyl carrier protein (COG0511): SULPSESMR1_RS04760 (WP_089419785.1, 164 aa)
- AccD, Acetyl-CoA carboxylase beta subunit (COG0777; EC 6.4.1.2): SULPSESMR1_RS16420 (WP_089421841.1, 319 aa)
- FabD, Malonyl CoA-acyl carrier protein transacylase (COG0331; EC 2.3.1.39): SULPSESMR1_RS05365 (WP_089419885.1, 309 aa)
- FabH, 3-oxoacyl-[acyl-carrier-protein] synthase III (COG0332; EC 2.3.1.41;EC 2.3.1.180): SULPSESMR1_RS06355 (WP_089420059.1, 323 aa), SULPSESMR1_RS11705 (WP_089420985.1, 374 aa)
- FabG, 3-oxoacyl-[acyl-carrier-protein] reductase (COG1028; EC 1.1.1.100): SULPSESMR1_RS00385 (WP_089422048.1, 218 aa), SULPSESMR1_RS00635 (WP_089419087.1, 234 aa), SULPSESMR1_RS00685 (WP_089419094.1, 259 aa), SULPSESMR1_RS01495 (WP_089419234.1, 255 aa), SULPSESMR1_RS02705 (WP_089419451.1, 251 aa), SULPSESMR1_RS02750 (WP_089419460.1, 247 aa), SULPSESMR1_RS02765 (WP_089419462.1, 255 aa), SULPSESMR1_RS04410 (WP_089419724.1, 108 aa), SULPSESMR1_RS04575 (WP_089419751.1, 257 aa), SULPSESMR1_RS04630 (WP_089419762.1, 239 aa), SULPSESMR1_RS05195 (WP_089419859.1, 227 aa), SULPSESMR1_RS05370 (WP_089419886.1, 244 aa), SULPSESMR1_RS05545 (WP_089419918.1, 254 aa), SULPSESMR1_RS06720 (WP_089420127.1, 252 aa), SULPSESMR1_RS06750 (WP_089420133.1, 244 aa), SULPSESMR1_RS07475 (WP_089420253.1, 274 aa), SULPSESMR1_RS07480 (WP_089420254.1, 305 aa), SULPSESMR1_RS07565 (WP_240311310.1, 257 aa), SULPSESMR1_RS07975 (WP_089420334.1, 261 aa), SULPSESMR1_RS09100 (WP_089422250.1, 259 aa), SULPSESMR1_RS09450 (WP_089420585.1, 249 aa), SULPSESMR1_RS10580 (WP_089420783.1, 256 aa), SULPSESMR1_RS11470 (WP_089420942.1, 253 aa), SULPSESMR1_RS12040 (WP_089421046.1, 240 aa), SULPSESMR1_RS12335 (WP_089421096.1, 259 aa), SULPSESMR1_RS12855 (WP_089422321.1, 250 aa), SULPSESMR1_RS13645 (WP_089421321.1, 266 aa), SULPSESMR1_RS15525 (WP_089421687.1, 246 aa), SULPSESMR1_RS17480 (WP_089422024.1, 240 aa), SULPSESMR1_RS17865 (WP_089422446.1, 253 aa), SULPSESMR1_RS18805 (WP_089422602.1, 262 aa), SULPSESMR1_RS19695 (WP_089422783.1, 253 aa), SULPSESMR1_RS20940 (WP_089423015.1, 278 aa), SULPSESMR1_RS20980 (WP_089423021.1, 249 aa), SULPSESMR1_RS21090 (WP_089423043.1, 247 aa), SULPSESMR1_RS21115 (WP_089423047.1, 247 aa), SULPSESMR1_RS21160 (WP_089423055.1, 237 aa), SULPSESMR1_RS21175 (WP_089423243.1, 248 aa), SULPSESMR1_RS21615 (WP_089423132.1, 248 aa), SULPSESMR1_RS22580 (WP_089423321.1, 253 aa), SULPSESMR1_RS22635 (WP_089423435.1, 301 aa), SULPSESMR1_RS22640 (WP_089423331.1, 250 aa), SULPSESMR1_RS22690 (WP_089423340.1, 305 aa), SULPSESMR1_RS22815 (WP_089423363.1, 287 aa), SULPSESMR1_RS22835 (WP_089423367.1, 276 aa), SULPSESMR1_RS22860 (WP_089423372.1, 283 aa), SULPSESMR1_RS24675 (WP_009808033.1, 257 aa), SULPSESMR1_RS24695 (WP_229678646.1, 271 aa)
- FabA, 3-hydroxymyristoyl/3-hydroxydecanoyl-[acyl carrier protein] dehydratase (COG0764; EC 4.2.1.59): SULPSESMR1_RS08435 (WP_089420414.1, 157 aa), SULPSESMR1_RS11390 (WP_089420926.1, 169 aa)
- FabI, Enoyl-[acyl-carrier-protein] reductase (COG0623; EC 1.3.1.9): SULPSESMR1_RS08760 (WP_089420468.1, 267 aa), SULPSESMR1_RS11400 (WP_089420928.1, 263 aa)
- FabB, 3-oxoacyl-[acyl-carrier-protein] synthase (COG0304; EC 2.3.1.41): SULPSESMR1_RS05385 (WP_089419889.1, 420 aa), SULPSESMR1_RS07690 (WP_089420286.1, 403 aa), SULPSESMR1_RS11395 (WP_089420927.1, 409 aa)
- PaaJ, Acetyl-CoA acetyltransferase (COG0183; EC 2.3.1.9): SULPSESMR1_RS00035 (WP_089418985.1, 427 aa), SULPSESMR1_RS07485 (WP_089420255.1, 398 aa), SULPSESMR1_RS11565 (WP_089420959.1, 403 aa), SULPSESMR1_RS12035 (WP_089422301.1, 391 aa), SULPSESMR1_RS14560 (WP_089421475.1, 390 aa), SULPSESMR1_RS15190 (WP_089421623.1, 400 aa), SULPSESMR1_RS15995 (WP_089422364.1, 392 aa), SULPSESMR1_RS17850 (WP_089422444.1, 386 aa), SULPSESMR1_RS20990 (WP_089423023.1, 381 aa), SULPSESMR1_RS22555 (WP_089423319.1, 384 aa), SULPSESMR1_RS22750 (WP_089423350.1, 383 aa), SULPSESMR1_RS22840 (WP_089423368.1, 394 aa), SULPSESMR1_RS22880 (WP_089423376.1, 393 aa), SULPSESMR1_RS24685 (WP_009808031.1, 412 aa), SULPSESMR1_RS24700 (WP_009808028.1, 394 aa)
- FadB, 3-hydroxyacyl-CoA dehydrogenase (COG1250; EC 1.1.1.35): SULPSESMR1_RS00040 (WP_198362821.1, 686 aa), SULPSESMR1_RS01270 (WP_089419193.1, 699 aa), SULPSESMR1_RS04415 (WP_089422144.1, 310 aa), SULPSESMR1_RS10165 (WP_089420714.1, 492 aa), SULPSESMR1_RS11575 (WP_089420961.1, 734 aa), SULPSESMR1_RS13095 (WP_089421219.1, 291 aa), SULPSESMR1_RS13550 (WP_089421305.1, 159 aa)
- CaiD, Enoyl-CoA hydratase/carnithine racemase (COG1024; EC 4.2.1.17;EC 4.2.1.149): SULPSESMR1_RS00040 (WP_198362821.1, 686 aa), SULPSESMR1_RS01270 (WP_089419193.1, 699 aa), SULPSESMR1_RS01290 (WP_089419197.1, 258 aa), SULPSESMR1_RS01470 (WP_089419230.1, 262 aa), SULPSESMR1_RS02445 (WP_089419405.1, 273 aa), SULPSESMR1_RS02480 (WP_089419411.1, 268 aa), SULPSESMR1_RS04605 (WP_089419757.1, 279 aa), SULPSESMR1_RS04640 (WP_089419764.1, 266 aa), SULPSESMR1_RS05580 (WP_089419923.1, 348 aa), SULPSESMR1_RS05835 (WP_089419970.1, 264 aa), SULPSESMR1_RS05985 (WP_089422180.1, 249 aa), SULPSESMR1_RS07535 (WP_089422209.1, 250 aa), SULPSESMR1_RS07575 (WP_089420269.1, 257 aa), SULPSESMR1_RS08250 (WP_089422230.1, 261 aa), SULPSESMR1_RS08855 (WP_089420486.1, 260 aa), SULPSESMR1_RS09260 (WP_089420551.1, 260 aa), SULPSESMR1_RS11575 (WP_089420961.1, 734 aa), SULPSESMR1_RS13575 (WP_089421310.1, 553 aa), SULPSESMR1_RS14705 (WP_089421504.1, 204 aa), SULPSESMR1_RS14985 (WP_089421566.1, 259 aa), SULPSESMR1_RS15975 (WP_089421765.1, 258 aa), SULPSESMR1_RS16385 (WP_089421835.1, 261 aa), SULPSESMR1_RS16620 (WP_089421876.1, 259 aa), SULPSESMR1_RS17895 (WP_089422451.1, 258 aa), SULPSESMR1_RS17900 (WP_089422452.1, 300 aa), SULPSESMR1_RS18820 (WP_089422605.1, 255 aa), SULPSESMR1_RS20995 (WP_089423024.1, 265 aa), SULPSESMR1_RS22420 (WP_089423293.1, 266 aa), SULPSESMR1_RS22540 (WP_089423316.1, 253 aa), SULPSESMR1_RS22605 (WP_089423326.1, 259 aa), SULPSESMR1_RS22715 (WP_089423344.1, 269 aa), SULPSESMR1_RS22775 (WP_089423355.1, 260 aa), SULPSESMR1_RS22780 (WP_089423356.1, 260 aa), SULPSESMR1_RS22865 (WP_089423373.1, 267 aa), SULPSESMR1_RS24690 (WP_009808030.1, 262 aa)
- CaiA, Acyl-CoA dehydrogenase (COG1960; EC 1.3.99.-): SULPSESMR1_RS00030 (WP_089418984.1, 749 aa), SULPSESMR1_RS00065 (WP_089418990.1, 382 aa), SULPSESMR1_RS01275 (WP_089419194.1, 399 aa), SULPSESMR1_RS01280 (WP_089419195.1, 365 aa), SULPSESMR1_RS04645 (WP_089419765.1, 381 aa), SULPSESMR1_RS05585 (WP_089419924.1, 380 aa), SULPSESMR1_RS07465 (WP_205387968.1, 390 aa), SULPSESMR1_RS07470 (WP_198362862.1, 371 aa), SULPSESMR1_RS07570 (WP_089422212.1, 427 aa), SULPSESMR1_RS09295 (WP_089420557.1, 387 aa), SULPSESMR1_RS11480 (WP_089420944.1, 407 aa), SULPSESMR1_RS11550 (WP_089420956.1, 593 aa), SULPSESMR1_RS12180 (WP_089421069.1, 570 aa), SULPSESMR1_RS13160 (WP_089422326.1, 561 aa), SULPSESMR1_RS14995 (WP_089421569.1, 386 aa), SULPSESMR1_RS16615 (WP_217621145.1, 408 aa), SULPSESMR1_RS16625 (WP_089421877.1, 373 aa), SULPSESMR1_RS16630 (WP_089421878.1, 395 aa), SULPSESMR1_RS17860 (WP_089422742.1, 387 aa), SULPSESMR1_RS17870 (WP_198362906.1, 382 aa), SULPSESMR1_RS20950 (WP_089423239.1, 372 aa), SULPSESMR1_RS22410 (WP_089423291.1, 380 aa), SULPSESMR1_RS22475 (WP_089423304.1, 381 aa), SULPSESMR1_RS22600 (WP_089423325.1, 393 aa), SULPSESMR1_RS22610 (WP_089423327.1, 386 aa), SULPSESMR1_RS22670 (WP_089423336.1, 387 aa), SULPSESMR1_RS22695 (WP_162791859.1, 333 aa), SULPSESMR1_RS22700 (WP_089423342.1, 387 aa), SULPSESMR1_RS22720 (WP_089423345.1, 381 aa), SULPSESMR1_RS22725 (WP_089423346.1, 369 aa), SULPSESMR1_RS22825 (WP_089423365.1, 388 aa), SULPSESMR1_RS22850 (WP_089423370.1, 404 aa), SULPSESMR1_RS22855 (WP_089423371.1, 397 aa), SULPSESMR1_RS24680 (WP_009808032.1, 378 aa)
- AcpP, Acyl carrier protein (COG0236): SULPSESMR1_RS05375 (WP_089419887.1, 77 aa), SULPSESMR1_RS07695 (WP_089420287.1, 88 aa)
Not found in this genome: AccC (COG0439)
